A KEGG organism pathway
Organism: Lutra lutra (Eurasian river otter) (Eukaryotes > Animals > Mammals > Carnivora)
Genes are placed on KEGG's reference pathway by orthology. The organism may not use every step.

## Interactions and regulation (reference wiring, genes placed by orthology)
Key: -> activation, -| inhibition, => induced expression, =| repressed expression, --- binding, -+- dissociation, ..> indirect effect, -/- lost interaction, ... state change.
CACNA1G/CACNA1H/CACNA1I is linked to TRPC1/TRPC4/TRPC5 (relation type not given)
GABBR2/GABBR1 is linked to KCNJ11 group (KCNJ11, KCNJ3, KCNJ6, KCNJ9, KCNJ5) (relation type not given)
Estradiol-17beta is linked to KISS1 (relation type not given)
KISS1 is linked to KISS1R (relation type not given)
KISS1R is linked to GNA11/125083151 [GNAQ], PIK3R2 group (PIK3R2, PIK3R3, PIK3R1, PIK3CD, PIK3CA, PIK3CB) and ARRB1/ARRB2 (relation type not given)
GNA11/125083151 [GNAQ] is linked to PLCB2 group (PLCB2, PLCB1, PLCB4, PLCB3) (relation type not given)
PLCB2 group is linked to Diacylglycerol and D-myo-Inositol 1,4,5-trisphosphate (relation type not given)
Diacylglycerol is linked to PRKCA/PRKCB/PRKCG, TRPC1/TRPC4/TRPC5 and KCNJ11 group (relation type not given)
PRKCA/PRKCB/PRKCG is linked to HRAS/KRAS/NRAS and KCNN1 group (KCNN1, KCNN2, KCNN3, KCNN4) (relation type not given)
HRAS/KRAS/NRAS is linked to RAF1 (relation type not given)
RAF1 is linked to MAP2K1/MAP2K2 (relation type not given)
MAP2K1/MAP2K2 is linked to MAPK1/MAPK3 (relation type not given)
MAPK1/MAPK3 is linked to GNRH1/125108513 [GNRH] (relation type not given)
D-myo-Inositol 1,4,5-trisphosphate is linked to ITPR1/ITPR2/ITPR3 (relation type not given)
ITPR1/ITPR2/ITPR3 is linked to Calcium cation (relation type not given)
Calcium cation is linked to PRKCA/PRKCB/PRKCG (relation type not given)
ARRB1/ARRB2 is linked to MAPK1/MAPK3 (relation type not given)
PIK3R2 group is linked to AKT3/AKT2/AKT1 (relation type not given)
AKT3/AKT2/AKT1 is linked to GNRH1/125108513 [GNRH] (relation type not given)
Testosterone is linked to KISS1 (relation type not given)
Estradiol-17beta is linked to ESR2 and GPER1 (relation type not given)
ESR2 is linked to CACNA1G, CACNA1H and CACNA1I (relation type not given)

## Genes
PIK3CD (125096824): phosphatidylinositol 4,5-bisphosphate 3-kinase catalytic subunit delta isoform isoform X1 [K00922; EC 2.7.1.153]
PIK3CA (125100627): phosphatidylinositol 4,5-bisphosphate 3-kinase catalytic subunit alpha isoform [K00922; EC 2.7.1.153]
PIK3CB (125103868): phosphatidylinositol 4,5-bisphosphate 3-kinase catalytic subunit beta isoform [K00922; EC 2.7.1.153]
PIK3R2 (125082268): phosphatidylinositol 3-kinase regulatory subunit beta [K02649]
PIK3R3 (125097558): phosphatidylinositol 3-kinase regulatory subunit gamma [K02649]
PIK3R1 (125099801): phosphatidylinositol 3-kinase regulatory subunit alpha isoform X1 [K02649]
PRKCA (125087644): protein kinase C alpha type isoform X1 [K02677; EC 2.7.11.13]
HRAS (125078621): GTPase HRas isoform X1 [K02833]
GPER1 (125090159): G-protein coupled estrogen receptor 1 [K04246]
RAF1 (125108469): RAF proto-oncogene serine/threonine-protein kinase isoform X1 [K04366; EC 2.7.11.1]
MAP2K1 (125105594): dual specificity mitogen-activated protein kinase kinase 1 isoform X1 [K04368; EC 2.7.12.2]
MAP2K2 (125086704): dual specificity mitogen-activated protein kinase kinase 2 [K04369; EC 2.7.12.2]
MAPK1 (125081690): mitogen-activated protein kinase 1 [K04371; EC 2.7.11.24]
MAPK3 (125090203): mitogen-activated protein kinase 3 [K04371; EC 2.7.11.24]
ARRB1 (125078624): beta-arrestin-1 isoform X1 [K04439]
ARRB2 (125086632): beta-arrestin-2 [K04439]
AKT3 (125086439): RAC-gamma serine/threonine-protein kinase isoform X1 [K04456; EC 2.7.11.1]
AKT2 (125089561): RAC-beta serine/threonine-protein kinase isoform X1 [K04456; EC 2.7.11.1]
AKT1 (125104283): RAC-alpha serine/threonine-protein kinase [K04456; EC 2.7.11.1]
GABBR2 (125083887): gamma-aminobutyric acid type B receptor [K04615]
GABBR1 (125102131): gamma-aminobutyric acid type B receptor [K04615]
125083151: guanine nucleotide-binding protein G(q) subunit alpha [K04634]
GNA11 (125087086): guanine nucleotide-binding protein subunit alpha-11 [K04635]
CACNA1C (125107204): voltage-dependent calcium channel L type alpha-1C [K04850]
CACNA1D (125078710): voltage-dependent calcium channel L type alpha-1D [K04851]
CACNA1F (125091668): voltage-dependent calcium channel L type alpha-1F [K04853]
CACNA1G (125087666): voltage-dependent calcium channel T type alpha-1G [K04854]
CACNA1H (125090211): voltage-dependent calcium channel T type alpha-1H [K04855]
CACNA1I (125107501): voltage-dependent calcium channel T type alpha-1I [K04856]
CACNA1S (125086002): voltage-dependent calcium channel L type alpha-1S [K04857]
KCNN1 (125082318): potassium intermediate/small conductance calcium-activated channel subfamily N member 1 [K04942]
KCNN2 (125100516): potassium intermediate/small conductance calcium-activated channel subfamily N member 2 [K04943]
KCNN3 (125085898): potassium intermediate/small conductance calcium-activated channel subfamily N member 3 [K04944]
KCNN4 (125089087): intermediate conductance calcium-activated potassium channel protein 4 isoform X1 [K04945]
HCN1 (125100888): hyperpolarization activated cyclic nucleotide-gated potassium channel 1 [K04954]
HCN2 (125087439): hyperpolarization activated cyclic nucleotide-gated potassium channel 2 [K04955]
HCN3 (125086190): hyperpolarization activated cyclic nucleotide-gated potassium channel 3 [K04956]
ITPR1 (125109360): inositol 1,4,5-trisphosphate receptor type 1 isoform X1 [K04958]
ITPR2 (125107116): inositol 1,4,5-triphosphate receptor type 2 [K04959]
ITPR3 (125103123): inositol 1,4,5-trisphosphate receptor type 3 isoform X1 [K04960]
TRPC1 (125098251): transient receptor potential cation channel subfamily C member 1 [K04964]
TRPC4 (125096338): transient receptor potential cation channel subfamily C member 4 [K04967]
TRPC5 (125092140): short transient receptor potential channel 5 [K04968]
KCNJ3 (125095746): potassium inwardly-rectifying channel subfamily J member 3 [K04997]
KCNJ5 (125079942): potassium inwardly-rectifying channel subfamily J member 5 [K04999]
KCNJ6 (125094348): potassium inwardly-rectifying channel subfamily J member 6 [K05000]
KCNJ9 (125085485): potassium inwardly-rectifying channel subfamily J member 9 [K05002]
KCNJ11 (125078213): potassium inwardly-rectifying channel subfamily J member 11 [K05004]
GNRH1 (125092896): gonadotropin-releasing hormone [K05252]
125108513: gonadotropin-releasing hormone [K05252]
PLCB2 (125105190): 1-phosphatidylinositol 4,5-bisphosphate phosphodiesterase beta-2 isoform X1 [K05858; EC 3.1.4.11]
PLCB1 (125108695): LOW QUALITY PROTEIN: 1-phosphatidylinositol 4,5-bisphosphate phosphodiesterase beta-1-like [K05858; EC 3.1.4.11]
PLCB4 (125108926): 1-phosphatidylinositol 4,5-bisphosphate phosphodiesterase beta-4 isoform X1 [K05858; EC 3.1.4.11]
PLCB3 (125110237): 1-phosphatidylinositol 4,5-bisphosphate phosphodiesterase beta-3 [K05858; EC 3.1.4.11]
SPP1 (125093153): secreted phosphoprotein 1 [K06250]
KRAS (125106241): GTPase KRas isoform X1 [K07827]
NRAS (125098043): GTPase NRas [K07828]
KISS1R (125087372): KISS1 receptor [K08374]
LHB (125089666): lutropin subunit beta [K08521]
CGA (125103297): glycoprotein hormones alpha chain [K08522]
ESR2 (125105364): estrogen receptor beta [K08551]
PRKCB (125090366): protein kinase C beta type [K19662; EC 2.7.11.13]
PRKCG (125089171): protein kinase C gamma type [K19663; EC 2.7.11.13]
KISS1 (125086337): metastasis-suppressor KiSS-1 [K23140]

The pathway described above: GnRH secretion - Lutra lutra (Eurasian river otter)
KEGG pathway llv04929
Class: Organismal Systems > Endocrine system

Hypothalamic gonadotropin-releasing hormone (GnRH) neurons are key regulators of reproduction. They release GnRH into the portal circulation. In turn, GnRH stimulates the pituitary gland to secrete follicle-stimulating hormone and luteinizing hormone (LH) to regulate gonadal functions. Gonadal steroids provide feedback to regulate GnRH release. GnRH neurons express the kisspeptin receptor, GPR 54, and kisspeptins potently stimulate the release of GnRH by depolarising and inducing sustained action potential firing in GnRH neurons. It is also demonstrated that Kisspeptin-GPR54 system positively regulates the GnRH expression  with a time course consistent with activation of Akt and MAP kinase signaling pathways.
